Transport, extracellular in Clostridium lavalense NLAE zl G277 (part 1 of 2)
Subsystem of AGORA2 Clostridium lavalense NLAE zl G277, a genome-scale metabolic model of Clostridium lavalense NLAE zl G277, version 2.01. It holds 141 reactions and 337 genes.

1. 1,2 diacylglycerol transport (extracellular to cytoplasm, n-C18:0) (12DGR180ti)
   1,2-Diacyl-sn-glycerol (dioctadecanoyl, n-C18:0) [extracellular space] -> 1,2-Diacyl-sn-glycerol (dioctadecanoyl, n-C18:0) [cytosol]

2. meso-2,6-Diaminoheptanedioate transport via proton symport, reversible (26DAPt2r)
   meso-2,6-Diaminoheptanedioate [extracellular space] + H+ [extracellular space] <-> meso-2,6-Diaminoheptanedioate [cytosol] + H+ [cytosol]

3. Acetaldehyde Reversible Transport (ACALDt)
   Acetaldehyde [extracellular space] <-> Acetaldehyde [cytosol]

4. N-Acetyl-D-glucosamine transport via PEP:Pyr PTS (ACGApts), EC 2.7.1.69
   N-acetyl-D-glucosamine [extracellular space] + Phosphoenolpyruvate [cytosol] -> N-acetyl-D-glucosamine 6-phosphate(2-) [cytosol] + Pyruvate [cytosol]
   Genes: BMY83_RS18000 and (BMY83_RS04620 or BMY83_RS07455) and BMY83_RS04645 and BMY83_RS04645

5. acetate transporter (ACtr)
   Acetate [extracellular space] <-> Acetate [cytosol]

6. Adenosylcobalamin transport via ABC system (ADOCBLabc)
   Adenosylcobalamin [extracellular space] + ATP [cytosol] + H2O [cytosol] -> Adenosylcobalamin [cytosol] + ADP [cytosol] + H+ [cytosol] + phosphate [cytosol]
   Genes: BMY83_RS21270 and BMY83_RS21280 and (BMY83_RS14445 or BMY83_RS21275 or BMY83_RS19060)

7. L-alanyl-L-aspartate transport via ABC system (ALAASPabc)
   L-alanyl-L-aspartate [extracellular space] + ATP [cytosol] + H2O [cytosol] -> ADP [cytosol] + L-alanyl-L-aspartate [cytosol] + H+ [cytosol] + phosphate [cytosol]
   Genes: (BMY83_RS15955 or BMY83_RS16095 or BMY83_RS06015 or BMY83_RS09225 or BMY83_RS06085 or BMY83_RS19490 or BMY83_RS16020 or BMY83_RS12460 or BMY83_RS13290 or BMY83_RS13035 or BMY83_RS10820 or BMY83_RS28295) or (BMY83_RS06025 or BMY83_RS13025 or BMY83_RS16085 or BMY83_RS19480 or BMY83_RS10810) or (BMY83_RS12455 or BMY83_RS13030 or BMY83_RS28300 or BMY83_RS10815 or BMY83_RS13285 or BMY83_RS06090 or BMY83_RS09220 or BMY83_RS06020 or BMY83_RS15950 or BMY83_RS16015 or BMY83_RS16090 or BMY83_RS19495) or (BMY83_RS12440 or BMY83_RS05300 or BMY83_RS13270 or BMY83_RS16010 or BMY83_RS06080) or (BMY83_RS06010 or BMY83_RS16100 or BMY83_RS19500 or BMY83_RS13015 or BMY83_RS28290 or BMY83_RS09205 or BMY83_RS10800)

8. L-alanyl-L-glutamine transport via ABC system (ALAGLNabc)
   L-alanyl-L-glutamine [extracellular space] + ATP [cytosol] + H2O [cytosol] -> ADP [cytosol] + L-alanyl-L-glutamine [cytosol] + H+ [cytosol] + phosphate [cytosol]
   Genes: (BMY83_RS10820 or BMY83_RS28295 or BMY83_RS13290 or BMY83_RS13035 or BMY83_RS16020 or BMY83_RS19490 or BMY83_RS12460 or BMY83_RS06085 or BMY83_RS09225 or BMY83_RS16095 or BMY83_RS06015 or BMY83_RS15955) or (BMY83_RS19480 or BMY83_RS06025 or BMY83_RS13025 or BMY83_RS16085 or BMY83_RS10810) or (BMY83_RS09220 or BMY83_RS06020 or BMY83_RS16090 or BMY83_RS16015 or BMY83_RS15950 or BMY83_RS19495 or BMY83_RS12455 or BMY83_RS28300 or BMY83_RS13030 or BMY83_RS06090 or BMY83_RS13285 or BMY83_RS10815) or (BMY83_RS13270 or BMY83_RS16010 or BMY83_RS06080 or BMY83_RS12440 or BMY83_RS05300) or (BMY83_RS19500 or BMY83_RS16100 or BMY83_RS06010 or BMY83_RS10800 or BMY83_RS09205 or BMY83_RS28290 or BMY83_RS13015)

9. L-alanyl-L-glutamate transport via ABC system (ALAGLUabc)
   L-alanyl-L-glutamate [extracellular space] + ATP [cytosol] + H2O [cytosol] -> ADP [cytosol] + L-alanyl-L-glutamate [cytosol] + H+ [cytosol] + phosphate [cytosol]
   Genes: (BMY83_RS12460 or BMY83_RS16020 or BMY83_RS19490 or BMY83_RS28295 or BMY83_RS10820 or BMY83_RS13035 or BMY83_RS13290 or BMY83_RS16095 or BMY83_RS06015 or BMY83_RS15955 or BMY83_RS06085 or BMY83_RS09225) or (BMY83_RS10810 or BMY83_RS13025 or BMY83_RS06025 or BMY83_RS16085 or BMY83_RS19480) or (BMY83_RS12455 or BMY83_RS13030 or BMY83_RS28300 or BMY83_RS06090 or BMY83_RS13285 or BMY83_RS10815 or BMY83_RS09220 or BMY83_RS06020 or BMY83_RS16015 or BMY83_RS16090 or BMY83_RS15950 or BMY83_RS19495) or (BMY83_RS13270 or BMY83_RS16010 or BMY83_RS06080 or BMY83_RS12440 or BMY83_RS05300) or (BMY83_RS28290 or BMY83_RS10800 or BMY83_RS09205 or BMY83_RS13015 or BMY83_RS16100 or BMY83_RS19500 or BMY83_RS06010)

10. L-alanylglycine transport via ABC system (ALAGLYabc)
   L-alanylglycine [extracellular space] + ATP [cytosol] + H2O [cytosol] -> ADP [cytosol] + L-alanylglycine [cytosol] + H+ [cytosol] + phosphate [cytosol]
   Genes: (BMY83_RS10820 or BMY83_RS28295 or BMY83_RS13035 or BMY83_RS13290 or BMY83_RS12460 or BMY83_RS16020 or BMY83_RS19490 or BMY83_RS06085 or BMY83_RS09225 or BMY83_RS06015 or BMY83_RS16095 or BMY83_RS15955) or (BMY83_RS10810 or BMY83_RS16085 or BMY83_RS13025 or BMY83_RS06025 or BMY83_RS19480) or (BMY83_RS28300 or BMY83_RS13030 or BMY83_RS12455 or BMY83_RS10815 or BMY83_RS06090 or BMY83_RS13285 or BMY83_RS06020 or BMY83_RS09220 or BMY83_RS19495 or BMY83_RS15950 or BMY83_RS16090 or BMY83_RS16015) or (BMY83_RS13270 or BMY83_RS16010 or BMY83_RS06080 or BMY83_RS12440 or BMY83_RS05300) or (BMY83_RS06010 or BMY83_RS16100 or BMY83_RS19500 or BMY83_RS13015 or BMY83_RS28290 or BMY83_RS10800 or BMY83_RS09205)

11. L-alanyl-L-histidine transport via ABC system (ALAHISabc)
   L-alanyl-L-histidine [extracellular space] + ATP [cytosol] + H2O [cytosol] -> ADP [cytosol] + L-alanyl-L-histidine [cytosol] + H+ [cytosol] + phosphate [cytosol]
   Genes: (BMY83_RS15955 or BMY83_RS16095 or BMY83_RS06015 or BMY83_RS09225 or BMY83_RS06085 or BMY83_RS12460 or BMY83_RS19490 or BMY83_RS16020 or BMY83_RS13035 or BMY83_RS13290 or BMY83_RS28295 or BMY83_RS10820) or (BMY83_RS10810 or BMY83_RS06025 or BMY83_RS13025 or BMY83_RS16085 or BMY83_RS19480) or (BMY83_RS10815 or BMY83_RS06090 or BMY83_RS13285 or BMY83_RS13030 or BMY83_RS28300 or BMY83_RS12455 or BMY83_RS19495 or BMY83_RS15950 or BMY83_RS16015 or BMY83_RS16090 or BMY83_RS06020 or BMY83_RS09220) or (BMY83_RS05300 or BMY83_RS12440 or BMY83_RS13270 or BMY83_RS16010 or BMY83_RS06080) or (BMY83_RS06010 or BMY83_RS16100 or BMY83_RS19500 or BMY83_RS13015 or BMY83_RS28290 or BMY83_RS09205 or BMY83_RS10800)

12. L-alanyl-L-leucine transport via ABC system (ALALEUabc)
   L-alanyl-L-leucine [extracellular space] + ATP [cytosol] + H2O [cytosol] -> ADP [cytosol] + L-alanyl-L-leucine [cytosol] + H+ [cytosol] + phosphate [cytosol]
   Genes: (BMY83_RS13035 or BMY83_RS13290 or BMY83_RS10820 or BMY83_RS28295 or BMY83_RS19490 or BMY83_RS16020 or BMY83_RS12460 or BMY83_RS06085 or BMY83_RS09225 or BMY83_RS15955 or BMY83_RS16095 or BMY83_RS06015) or (BMY83_RS06025 or BMY83_RS13025 or BMY83_RS16085 or BMY83_RS19480 or BMY83_RS10810) or (BMY83_RS13285 or BMY83_RS06090 or BMY83_RS10815 or BMY83_RS12455 or BMY83_RS28300 or BMY83_RS13030 or BMY83_RS16090 or BMY83_RS16015 or BMY83_RS15950 or BMY83_RS19495 or BMY83_RS09220 or BMY83_RS06020) or (BMY83_RS06080 or BMY83_RS16010 or BMY83_RS13270 or BMY83_RS12440 or BMY83_RS05300) or (BMY83_RS16100 or BMY83_RS19500 or BMY83_RS06010 or BMY83_RS28290 or BMY83_RS10800 or BMY83_RS09205 or BMY83_RS13015)

13. L-alanyl-L-threonine transport via ABC system (ALATHRabc)
   L-alanyl-L-threonine [extracellular space] + ATP [cytosol] + H2O [cytosol] -> ADP [cytosol] + L-alanyl-L-threonine [cytosol] + H+ [cytosol] + phosphate [cytosol]
   Genes: (BMY83_RS12460 or BMY83_RS19490 or BMY83_RS16020 or BMY83_RS13035 or BMY83_RS13290 or BMY83_RS28295 or BMY83_RS10820 or BMY83_RS15955 or BMY83_RS06015 or BMY83_RS16095 or BMY83_RS09225 or BMY83_RS06085) or (BMY83_RS13025 or BMY83_RS16085 or BMY83_RS06025 or BMY83_RS19480 or BMY83_RS10810) or (BMY83_RS19495 or BMY83_RS15950 or BMY83_RS16015 or BMY83_RS16090 or BMY83_RS06020 or BMY83_RS09220 or BMY83_RS10815 or BMY83_RS13285 or BMY83_RS06090 or BMY83_RS28300 or BMY83_RS13030 or BMY83_RS12455) or (BMY83_RS06080 or BMY83_RS16010 or BMY83_RS13270 or BMY83_RS05300 or BMY83_RS12440) or (BMY83_RS28290 or BMY83_RS10800 or BMY83_RS09205 or BMY83_RS13015 or BMY83_RS16100 or BMY83_RS19500 or BMY83_RS06010)

14. arbutin transport via PEP:Pyr PTS (ARBTpts)
   Arbutin [extracellular space] + Phosphoenolpyruvate [cytosol] -> Arbutin 6-phosphate [cytosol] + Pyruvate [cytosol]
   Genes: (BMY83_RS05355 or BMY83_RS20100 or BMY83_RS04635 or BMY83_RS20260 or BMY83_RS15695 or BMY83_RS11115) and (BMY83_RS05355 or BMY83_RS15695 or BMY83_RS11115 or BMY83_RS20100 or BMY83_RS20260 or BMY83_RS04635) and (BMY83_RS07455 or BMY83_RS04620) and (BMY83_RS20100 or BMY83_RS20260 or BMY83_RS04635 or BMY83_RS15695 or BMY83_RS11115 or BMY83_RS05355) and BMY83_RS18000

15. L-arabinose transport via ABC system (ARBabc), EC 3.6.3.17
   L-arabinose [extracellular space] + ATP [cytosol] + H2O [cytosol] -> ADP [cytosol] + L-arabinose [cytosol] + H+ [cytosol] + phosphate [cytosol]
   Genes: (BMY83_RS13525 and (BMY83_RS12320 or BMY83_RS24960 or BMY83_RS13530) and (BMY83_RS13520 or BMY83_RS20075)) or (BMY83_RS10985 or BMY83_RS11870) or (BMY83_RS08140 or BMY83_RS27555) or (BMY83_RS08145 or BMY83_RS27550) or (BMY83_RS27545 or BMY83_RS08150)

16. arsenobetaine transport in via proton symport (ARSENBt2)
   Arsenobetaine [extracellular space] + H+ [extracellular space] <-> Arsenobetaine [cytosol] + H+ [cytosol]
   Genes: BMY83_RS20835

17. arsenite transport via diffusion (ASO3t)
   arsenite [extracellular space] <-> arsenite [cytosol]
   Genes: BMY83_RS01220

18. Arsenate transport via permease (ASO4t)
   arsenate [extracellular space] <-> arsenate [cytosol]
   Genes: BMY83_RS01220

19. Transport of (R)-3-hydroxybutanoate [extraorganism-cytosol](passive) (BHBtp)
   (R)-3-hydroxybutyrate [extracellular space] <-> (R)-3-hydroxybutyrate [cytosol]
   Genes: BMY83_RS21580

20. Biotin transport via ABC system (BTNabc)
   ATP [cytosol] + Biotin [extracellular space] + H2O [cytosol] -> ADP [cytosol] + Biotin [cytosol] + H+ [cytosol] + phosphate [cytosol]
   Genes: BMY83_RS09135

21. butanesulfonate transport via ABC system (BUTSO3abc)
   ATP [cytosol] + butanesulfonate [extracellular space] + H2O [cytosol] -> ADP [cytosol] + butanesulfonate [cytosol] + H+ [cytosol] + phosphate [cytosol]
   Genes: (BMY83_RS08185 or BMY83_RS00670) and (BMY83_RS08175 or BMY83_RS00675) and (BMY83_RS08425 or BMY83_RS08180 or BMY83_RS00680)

22. Calcium transport via proton antiport, irreversible (CAt4i)
   calcium(2+) [extracellular space] + H+ [cytosol] -> calcium(2+) [cytosol] + H+ [extracellular space]

23. Cob(1)alamin transport via ABC system (CBL1abc), EC 3.6.3.33
   ATP [cytosol] + Cob(I)alamin [extracellular space] + H2O [cytosol] -> ADP [cytosol] + Cob(I)alamin [cytosol] + H+ [cytosol] + phosphate [cytosol]
   Genes: unknown gene and BMY83_RS21280 and (BMY83_RS14445 or BMY83_RS21275 or BMY83_RS19060) and BMY83_RS21270

24. Cob(II)alamin transport via ABC system (CBL2abc)
   ATP [cytosol] + Cob(II)alamin [extracellular space] + H2O [cytosol] -> ADP [cytosol] + Cob(II)alamin [cytosol] + H+ [cytosol] + phosphate [cytosol]
   Genes: BMY83_RS21280 and (BMY83_RS14445 or BMY83_RS21275 or BMY83_RS19060) and BMY83_RS21270

25. cadmium transport out via ABC system (CD2abc1), EC 3.6.3.3, 3.6.3.46
   ATP [cytosol] + Cadmium [cytosol] + H2O [cytosol] -> ADP [cytosol] + Cadmium [extracellular space] + H+ [cytosol] + phosphate [cytosol]
   Genes: BMY83_RS28375 or BMY83_RS02460 or BMY83_RS13955 or BMY83_RS20240 or BMY83_RS01250

26. cellobiose transport via PEPPyr PTS (CELBpts)
   cellobiose [extracellular space] + Phosphoenolpyruvate [cytosol] -> 6-Phospho-beta-D-glucosyl-(1,4)-D-glucose [cytosol] + Pyruvate [cytosol]
   Genes: ((BMY83_RS02025 or BMY83_RS01640 or BMY83_RS01645 or BMY83_RS18020 or BMY83_RS17730) and (BMY83_RS01630 or BMY83_RS18015 or BMY83_RS02015 or BMY83_RS25200 or BMY83_RS17725)) or (BMY83_RS18010 or BMY83_RS01635 or BMY83_RS17720)

27. L-cysteinylglycine transport via ABC system (CGLYabc)
   ATP [cytosol] + L-cysteinylglycine [extracellular space] + H2O [cytosol] -> ADP [cytosol] + L-cysteinylglycine [cytosol] + H+ [cytosol] + phosphate [cytosol]
   Genes: (BMY83_RS10820 or BMY83_RS28295 or BMY83_RS13035 or BMY83_RS13290 or BMY83_RS12460 or BMY83_RS16020 or BMY83_RS19490 or BMY83_RS06085 or BMY83_RS09225 or BMY83_RS16095 or BMY83_RS06015 or BMY83_RS15955) or (BMY83_RS10810 or BMY83_RS16085 or BMY83_RS13025 or BMY83_RS06025 or BMY83_RS19480) or (BMY83_RS13285 or BMY83_RS06090 or BMY83_RS10815 or BMY83_RS28300 or BMY83_RS13030 or BMY83_RS12455 or BMY83_RS19495 or BMY83_RS16015 or BMY83_RS16090 or BMY83_RS15950 or BMY83_RS06020 or BMY83_RS09220) or (BMY83_RS06080 or BMY83_RS16010 or BMY83_RS13270 or BMY83_RS12440 or BMY83_RS05300) or (BMY83_RS13015 or BMY83_RS10800 or BMY83_RS09205 or BMY83_RS28290 or BMY83_RS06010 or BMY83_RS19500 or BMY83_RS16100)

28. CO2 Transporter via Diffusion (CO2t)
   CO2 [extracellular space] <-> CO2 [cytosol]

29. cobalt transport in/out via permease (no H+) (COBALTt5)
   Co2+ [cytosol] <-> Co2+ [extracellular space]
   Genes: BMY83_RS27685

30. chromate transport out via proton antiport (CRO4t3)
   chromate [cytosol] + H+ [extracellular space] <-> chromate [extracellular space] + H+ [cytosol]
   Genes: BMY83_RS00560 or BMY83_RS25585

31. Deoxyribose transport via ABC system (DRIBabc)
   ATP [cytosol] + 2-deoxy-D-ribose [extracellular space] + H2O [cytosol] -> ADP [cytosol] + 2-deoxy-D-ribose [cytosol] + H+ [cytosol] + phosphate [cytosol]
   Genes: (BMY83_RS12720 or BMY83_RS11900 or BMY83_RS07540 or BMY83_RS07715 or BMY83_RS22110 or BMY83_RS01455 or BMY83_RS13645 or BMY83_RS00215 or BMY83_RS25800 or BMY83_RS14355 or BMY83_RS27595 or BMY83_RS27585 or BMY83_RS19265 or BMY83_RS26700 or BMY83_RS28180 or BMY83_RS13975) and BMY83_RS06990 and BMY83_RS27605 and (BMY83_RS12715 or BMY83_RS27600 or BMY83_RS22100 or BMY83_RS14360 or BMY83_RS25805 or BMY83_RS13980 or BMY83_RS09850 or BMY83_RS03025)

32. ethanesulfonate transport via ABC system (ETHSO3abc)
   ATP [cytosol] + ethanesulfonate [extracellular space] + H2O [cytosol] -> ADP [cytosol] + ethanesulfonate [cytosol] + H+ [cytosol] + phosphate [cytosol]
   Genes: (BMY83_RS08185 or BMY83_RS00670) and (BMY83_RS00675 or BMY83_RS08175) and (BMY83_RS08180 or BMY83_RS00680 or BMY83_RS08425)

33. ethanol reversible transport via proton symport (ETOHt2r)
   Ethanol [extracellular space] + H+ [extracellular space] <-> Ethanol [cytosol] + H+ [cytosol]

34. iron (II) transport via ABC system (FE2abc)
   ATP [cytosol] + Fe2+ [extracellular space] + H2O [cytosol] -> ADP [cytosol] + Fe2+ [cytosol] + H+ [cytosol] + phosphate [cytosol]
   Genes: BMY83_RS20370 or BMY83_RS11070 or BMY83_RS12215 or BMY83_RS25025

35. iron (III) transport via ABC system (FE3abc), EC 3.6.3.30
   ATP [cytosol] + Fe3+ [extracellular space] + H2O [cytosol] -> ADP [cytosol] + Fe3+ [cytosol] + H+ [cytosol] + phosphate [cytosol]

36. Ferrichrome transport via ABC module (FECRMabc)
   ATP [cytosol] + Ferrichrome [extracellular space] + H2O [cytosol] -> ADP [cytosol] + Ferrichrome [cytosol] + H+ [cytosol] + phosphate [cytosol]
   Genes: unknown gene and BMY83_RS05750 and BMY83_RS05740

37. Folate Transport via Proton Symport (FOLt)
   Folate [extracellular space] + H+ [extracellular space] <-> Folate [cytosol] + H+ [cytosol]

38. formate transport via diffusion (FORt)
   Formate [extracellular space] <-> Formate [cytosol]

39. D-fructose transport via PEP:Pyr PTS (FRUpts)
   D-Fructose [extracellular space] + Phosphoenolpyruvate [cytosol] -> D-Fructose 1-phosphate [cytosol] + Pyruvate [cytosol]
   Genes: (BMY83_RS21185 or BMY83_RS23740 or BMY83_RS03200) and (BMY83_RS03200 or BMY83_RS22490 or BMY83_RS23740 or BMY83_RS05810 or BMY83_RS21185) and BMY83_RS18000 and (BMY83_RS21185 or BMY83_RS05810 or BMY83_RS23740 or BMY83_RS22490 or BMY83_RS03200) and (BMY83_RS07455 or BMY83_RS04620)

40. fumarate irreversible transport via symport (FUMt2)
   Fumarate [extracellular space] + H+ [extracellular space] -> Fumarate [cytosol] + H+ [cytosol]

41. Galactitol transport via PEP:Pyr PTS (GALTpts)
   galactitol [extracellular space] + Phosphoenolpyruvate [cytosol] -> Galactitol 1-phosphate [cytosol] + Pyruvate [cytosol]
   Genes: unknown gene and (BMY83_RS12580 or BMY83_RS01670 or BMY83_RS07460 or BMY83_RS17810 or BMY83_RS06285) and BMY83_RS18000 and unknown gene and (BMY83_RS04620 or BMY83_RS07455)

42. D-galactose transport via ABC system (GALabc), EC 3.6.3.17
   ATP [cytosol] + D-Galactose [extracellular space] + H2O [cytosol] -> ADP [cytosol] + D-Galactose [cytosol] + H+ [cytosol] + phosphate [cytosol]
   Genes: (BMY83_RS03565 or BMY83_RS18230 or BMY83_RS15325) and (BMY83_RS18225 or BMY83_RS03570 or BMY83_RS15330) and (BMY83_RS03575 or BMY83_RS03580 or BMY83_RS18220 or BMY83_RS15335)

43. D-glucosamine transport via PEP:Pyr PTS (GAMpts)
   D-Glucosamine [extracellular space] + Phosphoenolpyruvate [cytosol] -> D-Glucosamine 6-phosphate [cytosol] + Pyruvate [cytosol]
   Genes: BMY83_RS18000 and (BMY83_RS07455 or BMY83_RS04620)

44. D-glucose transport via ABC system (GLCabc), EC 3.6.3.17
   ATP [cytosol] + D-glucose [extracellular space] + H2O [cytosol] -> ADP [cytosol] + D-glucose [cytosol] + H+ [cytosol] + phosphate [cytosol]
   Genes: ((BMY83_RS13520 or BMY83_RS20075) and BMY83_RS13525 and (BMY83_RS12320 or BMY83_RS24960 or BMY83_RS13530)) or (BMY83_RS11870 or BMY83_RS10985)

45. D-glucose transport via PEP:Pyr PTS (GLCpts)
   D-glucose [extracellular space] + Phosphoenolpyruvate [cytosol] -> D-Glucose 6-phosphate [cytosol] + Pyruvate [cytosol]
   Genes: (unknown gene and (BMY83_RS04620 or BMY83_RS07455) and BMY83_RS18000 and unknown genes or ((BMY83_RS05340 or BMY83_RS10455 or BMY83_RS05150) and (BMY83_RS10455 or BMY83_RS05340 or BMY83_RS05150))

46. L-glutamine transport via ABC system (GLNabc), EC 3.6.3.21
   ATP [cytosol] + L-glutamine [extracellular space] + H2O [cytosol] -> ADP [cytosol] + L-glutamine [cytosol] + H+ [cytosol] + phosphate [cytosol]
   Genes: (BMY83_RS02330 or BMY83_RS14210) and unknown gene and (BMY83_RS25125 or BMY83_RS02320)

47. D-glutamate transport in via proton symport (GLU_Dt2r)
   D-Glutamate [extracellular space] + H+ [extracellular space] <-> D-Glutamate [cytosol] + H+ [cytosol]

48. L-glutamate transport via ABC system (GLUabc), EC 3.6.3.21
   ATP [cytosol] + L-glutamate [extracellular space] + H2O [cytosol] -> ADP [cytosol] + L-glutamate [cytosol] + H+ [cytosol] + phosphate [cytosol]
   Genes: BMY83_RS18175

49. L-glutamate transport via proton symport, reversible (GLUt2r)
   L-glutamate [extracellular space] + H+ [extracellular space] <-> L-glutamate [cytosol] + H+ [cytosol]
   Genes: BMY83_RS08620

50. Glycyl-L-asparagine transport via ABC system (GLYASNabc)
   ATP [cytosol] + Glycyl-L-asparagine [extracellular space] + H2O [cytosol] -> ADP [cytosol] + Glycyl-L-asparagine [cytosol] + H+ [cytosol] + phosphate [cytosol]
   Genes: (BMY83_RS13035 or BMY83_RS13290 or BMY83_RS28295 or BMY83_RS10820 or BMY83_RS12460 or BMY83_RS19490 or BMY83_RS16020 or BMY83_RS09225 or BMY83_RS06085 or BMY83_RS15955 or BMY83_RS16095 or BMY83_RS06015) or (BMY83_RS10810 or BMY83_RS19480 or BMY83_RS06025 or BMY83_RS13025 or BMY83_RS16085) or (BMY83_RS09220 or BMY83_RS06020 or BMY83_RS15950 or BMY83_RS16090 or BMY83_RS16015 or BMY83_RS19495 or BMY83_RS12455 or BMY83_RS13030 or BMY83_RS28300 or BMY83_RS10815 or BMY83_RS06090 or BMY83_RS13285) or (BMY83_RS06080 or BMY83_RS16010 or BMY83_RS13270 or BMY83_RS05300 or BMY83_RS12440) or (BMY83_RS10800 or BMY83_RS09205 or BMY83_RS28290 or BMY83_RS13015 or BMY83_RS19500 or BMY83_RS16100 or BMY83_RS06010)

51. Glycyl-L-aspartate transport via ABC system (GLYASPabc)
   ATP [cytosol] + Glycyl-L-aspartate [extracellular space] + H2O [cytosol] -> ADP [cytosol] + Glycyl-L-aspartate [cytosol] + H+ [cytosol] + phosphate [cytosol]
   Genes: (BMY83_RS13035 or BMY83_RS13290 or BMY83_RS28295 or BMY83_RS10820 or BMY83_RS12460 or BMY83_RS19490 or BMY83_RS16020 or BMY83_RS09225 or BMY83_RS06085 or BMY83_RS15955 or BMY83_RS16095 or BMY83_RS06015) or (BMY83_RS19480 or BMY83_RS06025 or BMY83_RS13025 or BMY83_RS16085 or BMY83_RS10810) or (BMY83_RS15950 or BMY83_RS16015 or BMY83_RS16090 or BMY83_RS19495 or BMY83_RS09220 or BMY83_RS06020 or BMY83_RS10815 or BMY83_RS06090 or BMY83_RS13285 or BMY83_RS12455 or BMY83_RS28300 or BMY83_RS13030) or (BMY83_RS06080 or BMY83_RS16010 or BMY83_RS13270 or BMY83_RS12440 or BMY83_RS05300) or (BMY83_RS09205 or BMY83_RS10800 or BMY83_RS28290 or BMY83_RS13015 or BMY83_RS19500 or BMY83_RS16100 or BMY83_RS06010)

52. Glycine betaine transport via proton symport, reversible (GLYBt2r)
   glycine betaine [extracellular space] + H+ [extracellular space] <-> glycine betaine [cytosol] + H+ [cytosol]
   Genes: BMY83_RS20835

53. sn-Glycerol 3-phosphate transport via ABC system (GLYC3Pabc), EC 3.6.3.20
   ATP [cytosol] + Glycerol 3-phosphate [extracellular space] + H2O [cytosol] -> ADP [cytosol] + Glycerol 3-phosphate [cytosol] + H+ [cytosol] + phosphate [cytosol]
   Genes: (BMY83_RS21700 or BMY83_RS06995 or BMY83_RS09590 or BMY83_RS26645 or BMY83_RS26075 or BMY83_RS18445 or BMY83_RS11855 or BMY83_RS20070 or BMY83_RS05985 or BMY83_RS13350) or BMY83_RS11860 or BMY83_RS07005

54. Gly-Cys ABC transporter (GLYCYSabc)
   ATP [cytosol] + Gly-Cys [extracellular space] + H2O [cytosol] -> ADP [cytosol] + Gly-Cys [cytosol] + H+ [cytosol] + phosphate [cytosol]
   Genes: (BMY83_RS12460 or BMY83_RS16020 or BMY83_RS19490 or BMY83_RS10820 or BMY83_RS28295 or BMY83_RS13290 or BMY83_RS13035 or BMY83_RS06015 or BMY83_RS16095 or BMY83_RS15955 or BMY83_RS09225 or BMY83_RS06085) or (BMY83_RS13025 or BMY83_RS06025 or BMY83_RS16085 or BMY83_RS19480 or BMY83_RS10810) or (BMY83_RS12455 or BMY83_RS13030 or BMY83_RS28300 or BMY83_RS13285 or BMY83_RS06090 or BMY83_RS10815 or BMY83_RS09220 or BMY83_RS06020 or BMY83_RS16090 or BMY83_RS16015 or BMY83_RS15950 or BMY83_RS19495) or (BMY83_RS12440 or BMY83_RS05300 or BMY83_RS16010 or BMY83_RS13270 or BMY83_RS06080) or (BMY83_RS13015 or BMY83_RS09205 or BMY83_RS10800 or BMY83_RS28290 or BMY83_RS06010 or BMY83_RS19500 or BMY83_RS16100)

55. Glycyl-L-glutamine transport via ABC system (GLYGLNabc)
   ATP [cytosol] + Glycyl-L-glutamine [extracellular space] + H2O [cytosol] -> ADP [cytosol] + Glycyl-L-glutamine [cytosol] + H+ [cytosol] + phosphate [cytosol]
   Genes: (BMY83_RS15955 or BMY83_RS06015 or BMY83_RS16095 or BMY83_RS09225 or BMY83_RS06085 or BMY83_RS19490 or BMY83_RS16020 or BMY83_RS12460 or BMY83_RS13035 or BMY83_RS13290 or BMY83_RS10820 or BMY83_RS28295) or (BMY83_RS19480 or BMY83_RS06025 or BMY83_RS13025 or BMY83_RS16085 or BMY83_RS10810) or (BMY83_RS19495 or BMY83_RS15950 or BMY83_RS16015 or BMY83_RS16090 or BMY83_RS06020 or BMY83_RS09220 or BMY83_RS10815 or BMY83_RS13285 or BMY83_RS06090 or BMY83_RS28300 or BMY83_RS13030 or BMY83_RS12455) or (BMY83_RS16010 or BMY83_RS13270 or BMY83_RS06080 or BMY83_RS12440 or BMY83_RS05300) or (BMY83_RS13015 or BMY83_RS10800 or BMY83_RS09205 or BMY83_RS28290 or BMY83_RS06010 or BMY83_RS19500 or BMY83_RS16100)

56. Glycyl-L-glutamate transport via ABC system (GLYGLUabc)
   ATP [cytosol] + Glycyl-L-glutamate [extracellular space] + H2O [cytosol] -> ADP [cytosol] + Glycyl-L-glutamate [cytosol] + H+ [cytosol] + phosphate [cytosol]
   Genes: (BMY83_RS15955 or BMY83_RS06015 or BMY83_RS16095 or BMY83_RS06085 or BMY83_RS09225 or BMY83_RS19490 or BMY83_RS16020 or BMY83_RS12460 or BMY83_RS13035 or BMY83_RS13290 or BMY83_RS28295 or BMY83_RS10820) or (BMY83_RS19480 or BMY83_RS13025 or BMY83_RS16085 or BMY83_RS06025 or BMY83_RS10810) or (BMY83_RS10815 or BMY83_RS06090 or BMY83_RS13285 or BMY83_RS12455 or BMY83_RS13030 or BMY83_RS28300 or BMY83_RS15950 or BMY83_RS16015 or BMY83_RS16090 or BMY83_RS19495 or BMY83_RS09220 or BMY83_RS06020) or (BMY83_RS05300 or BMY83_RS12440 or BMY83_RS13270 or BMY83_RS16010 or BMY83_RS06080) or (BMY83_RS06010 or BMY83_RS19500 or BMY83_RS16100 or BMY83_RS13015 or BMY83_RS10800 or BMY83_RS09205 or BMY83_RS28290)

57. Transport of Glycylleucine by the Apical Pept1 Amino Acid Transporters (GLYLEUPEPT1tc)
   Glycylleucine [extracellular space] + H+ [extracellular space] -> Glycylleucine [cytosol] + H+ [cytosol]
   Genes: (BMY83_RS16095 or BMY83_RS06015 or BMY83_RS15955 or BMY83_RS06085 or BMY83_RS09225 or BMY83_RS12460 or BMY83_RS16020 or BMY83_RS19490 or BMY83_RS10820 or BMY83_RS28295 or BMY83_RS13035 or BMY83_RS13290) or (BMY83_RS10810 or BMY83_RS13025 or BMY83_RS06025 or BMY83_RS16085 or BMY83_RS19480) or (BMY83_RS09220 or BMY83_RS06020 or BMY83_RS16015 or BMY83_RS16090 or BMY83_RS15950 or BMY83_RS19495 or BMY83_RS12455 or BMY83_RS13030 or BMY83_RS28300 or BMY83_RS13285 or BMY83_RS06090 or BMY83_RS10815) or (BMY83_RS16010 or BMY83_RS13270 or BMY83_RS06080 or BMY83_RS05300 or BMY83_RS12440) or (BMY83_RS06010 or BMY83_RS19500 or BMY83_RS16100 or BMY83_RS13015 or BMY83_RS10800 or BMY83_RS09205 or BMY83_RS28290)

58. Glycyl-L-methionine transport via ABC system (GLYMETabc)
   ATP [cytosol] + Glycyl-L-methionine [extracellular space] + H2O [cytosol] -> ADP [cytosol] + Glycyl-L-methionine [cytosol] + H+ [cytosol] + phosphate [cytosol]
   Genes: (BMY83_RS12460 or BMY83_RS16020 or BMY83_RS19490 or BMY83_RS10820 or BMY83_RS28295 or BMY83_RS13035 or BMY83_RS13290 or BMY83_RS06015 or BMY83_RS16095 or BMY83_RS15955 or BMY83_RS09225 or BMY83_RS06085) or (BMY83_RS10810 or BMY83_RS13025 or BMY83_RS06025 or BMY83_RS16085 or BMY83_RS19480) or (BMY83_RS15950 or BMY83_RS16015 or BMY83_RS16090 or BMY83_RS19495 or BMY83_RS09220 or BMY83_RS06020 or BMY83_RS10815 or BMY83_RS06090 or BMY83_RS13285 or BMY83_RS12455 or BMY83_RS13030 or BMY83_RS28300) or (BMY83_RS13270 or BMY83_RS16010 or BMY83_RS06080 or BMY83_RS05300 or BMY83_RS12440) or (BMY83_RS13015 or BMY83_RS09205 or BMY83_RS10800 or BMY83_RS28290 or BMY83_RS06010 or BMY83_RS19500 or BMY83_RS16100)

59. Glycyl-L-phenylalanine transport via ABC system (GLYPHEabc)
   ATP [cytosol] + Glycylphenylalanine [extracellular space] + H2O [cytosol] -> ADP [cytosol] + Glycylphenylalanine [cytosol] + H+ [cytosol] + phosphate [cytosol]
   Genes: (BMY83_RS12460 or BMY83_RS16020 or BMY83_RS19490 or BMY83_RS28295 or BMY83_RS10820 or BMY83_RS13290 or BMY83_RS13035 or BMY83_RS06015 or BMY83_RS16095 or BMY83_RS15955 or BMY83_RS09225 or BMY83_RS06085) or (BMY83_RS10810 or BMY83_RS13025 or BMY83_RS16085 or BMY83_RS06025 or BMY83_RS19480) or (BMY83_RS06020 or BMY83_RS09220 or BMY83_RS19495 or BMY83_RS16015 or BMY83_RS16090 or BMY83_RS15950 or BMY83_RS28300 or BMY83_RS13030 or BMY83_RS12455 or BMY83_RS13285 or BMY83_RS06090 or BMY83_RS10815) or (BMY83_RS05300 or BMY83_RS12440 or BMY83_RS06080 or BMY83_RS16010 or BMY83_RS13270) or (BMY83_RS06010 or BMY83_RS16100 or BMY83_RS19500 or BMY83_RS13015 or BMY83_RS28290 or BMY83_RS09205 or BMY83_RS10800)